EMBL GEMs Prochlorococcus marinus str NATL2A: Carbohydrates and related molecules
Organism: Prochlorococcus marinus str NATL2A
3 reactions and 1 gene.
The model file names no subsystems; reactions are grouped by the subsystem or pathway that their identifiers have in BiGG, VMH, KEGG or MetaCyc, so a group may be only a fragment of its pathway.

reaction | equation | compartment | EC | gene rule | PMID
Glyoxalate carboligase | 2 Glyoxylate + H+ -> CO2 + 2 Hydroxy 3 oxopropanoate | cytosol | 4.1.1.47 | - | -
2 hydroxy 3 oxopropionate reductase  NAD | (R)-Glycerate + NAD+ <-> H+ + NADH + 2 Hydroxy 3 oxopropanoate | cytosol | 1.1.1, 1.1.1.60 | WP_011293765.1 | -
Inositol catabolic reactions  lumped | ATP + 2-Inosose -> ADP + Dihydroxyacetone phosphate + 2 H+ + Malonate semialdehyde | cytosol | - | - | -